MapMan bin: Chromatin organisation > post-translational histone modification > histone lysine methylation > COMPASS histone trimethylation complex > component WDR5
Species: Vaccinium macrocarpon
Database: MapMan bin assignment (PLAZA 5.0)
Identifier: 12.3.3.1.3
Parent bin: Chromatin organisation > post-translational histone modification > histone lysine methylation > COMPASS histone trimethylation complex

Genes assigned to this bin (2):
- vmacro02582
- vmacro05467
